Pathway: Glycolysis / Gluconeogenesis - Comamonas serinivorans
KEGG pathway cser00010
Organism: Comamonas serinivorans (Prokaryotes > Bacteria > Betaproteobacteria > Comamonas)
Genes are placed on KEGG's reference pathway by orthology. The organism may not use every step.
Class: Metabolism > Carbohydrate metabolism

Glycolysis is the process of converting glucose into pyruvate and generating small amounts of ATP (energy) and NADH (reducing power). It is a central pathway that produces important precursor metabolites: six-carbon compounds of glucose-6P and fructose-6P and three-carbon compounds of glycerone-P, glyceraldehyde-3P, glycerate-3P, phosphoenolpyruvate, and pyruvate. Acetyl-CoA, another important precursor metabolite, is produced by oxidative decarboxylation of pyruvate. When the enzyme genes of this pathway are examined in completely sequenced genomes, the reaction steps of three-carbon compounds from glycerone-P to pyruvate form a conserved core module, which is found in almost all organisms and which sometimes contains operon structures in bacterial genomes. Gluconeogenesis is a synthesis pathway of glucose from noncarbohydrate precursors. It is essentially a reversal of glycolysis with minor variations of alternative paths.

Gluconeogenesis, oxaloacetate => fructose-6P (module M00003, complete in this genome)
(1) Oxaloacetate => Phosphoenolpyruvate. GTP + Oxaloacetate <=> GDP + Phosphoenolpyruvate + CO2 (R00431, EC 4.1.1.32). Catalysed by phosphoenolpyruvate carboxykinase (GTP): CCO03_01230. Alternatively: ITP + Oxaloacetate <=> IDP + Phosphoenolpyruvate + CO2 (R00726, EC 4.1.1.32). Catalysed by phosphoenolpyruvate carboxykinase (GTP): CCO03_01230.
(2) Phosphoenolpyruvate <=> 2-Phospho-D-glycerate. 2-Phospho-D-glycerate <=> Phosphoenolpyruvate + H2O (R00658, EC 4.2.1.11). Catalysed by enolase 1/2/3: CCO03_11165.
(3) 2-Phospho-D-glycerate <=> 3-Phospho-D-glycerate (R01518, EC 5.4.2.11). Catalysed by 2,3-bisphosphoglycerate-dependent phosphoglycerate mutase: gpmA (CCO03_15370); 2,3-bisphosphoglycerate-dependent phosphoglycerate mutase: CCO03_16135.
(4) 3-Phospho-D-glycerate <=> 3-Phospho-D-glyceroyl phosphate. ATP + 3-Phospho-D-glycerate <=> ADP + 3-Phospho-D-glyceroyl phosphate (R01512, EC 2.7.2.3). Catalysed by phosphoglycerate kinase: CCO03_18395.
(5) 3-Phospho-D-glyceroyl phosphate <=> D-Glyceraldehyde 3-phosphate. D-Glyceraldehyde 3-phosphate + Orthophosphate + NAD+ <=> 3-Phospho-D-glyceroyl phosphate + NADH + H+ (R01061, EC 1.2.1.12). Catalysed by glyceraldehyde 3-phosphate dehydrogenase (phosphorylating): CCO03_00035.
(6) D-Glyceraldehyde 3-phosphate <=> Glycerone phosphate (R01015, EC 5.3.1.1). Catalysed by triosephosphate isomerase (TIM): CCO03_04980.
(7) Glycerone phosphate + D-Glyceraldehyde 3-phosphate <=> D-Fructose 1,6-bisphosphate. D-Fructose 1,6-bisphosphate <=> Glycerone phosphate + D-Glyceraldehyde 3-phosphate (R01068, EC 4.1.2.13). Catalysed by fructose-bisphosphate aldolase, class I: CCO03_00975.
(8) D-Fructose 1,6-bisphosphate => D-Fructose 6-phosphate. D-Fructose 1,6-bisphosphate + H2O <=> D-Fructose 6-phosphate + Orthophosphate (R00762, EC 3.1.3.11). Catalysed by fructose-1,6-bisphosphatase I: CCO03_14940.

Pyruvate oxidation, pyruvate => acetyl-CoA (module M00307, complete in this genome)
(1) Pyruvate + Thiamin diphosphate => 2-(alpha-Hydroxyethyl)thiamine diphosphate. Pyruvate + Thiamin diphosphate <=> 2-(alpha-Hydroxyethyl)thiamine diphosphate + CO2 (R00014, EC 1.2.4.1). Catalysed by pyruvate dehydrogenase E1 component: CCO03_08255.
(2) 2-(alpha-Hydroxyethyl)thiamine diphosphate + Enzyme N6-(lipoyl)lysine <=> [Dihydrolipoyllysine-residue acetyltransferase] S-acetyldihydrolipoyllysine + Thiamin diphosphate (R03270, EC 1.2.4.1). Catalysed by pyruvate dehydrogenase E1 component: CCO03_08255.
(3) [Dihydrolipoyllysine-residue acetyltransferase] S-acetyldihydrolipoyllysine <=> Acetyl-CoA + Enzyme N6-(dihydrolipoyl)lysine. Acetyl-CoA + Enzyme N6-(dihydrolipoyl)lysine <=> CoA + [Dihydrolipoyllysine-residue acetyltransferase] S-acetyldihydrolipoyllysine (R02569, EC 2.3.1.12). Catalysed by pyruvate dehydrogenase E2 component (dihydrolipoyllysine-residue acetyltransferase): CCO03_08260.
Alternative to steps 1-3: Pyruvate => Acetyl-CoA. Pyruvate + CoA + NAD+ <=> Acetyl-CoA + CO2 + NADH + H+ (R00209, EC 1.2.1.104). Catalysed by pyruvate dehydrogenase E1 component: CCO03_08255; dihydrolipoyl dehydrogenase: CCO03_06265, CCO03_10890; pyruvate dehydrogenase E2 component (dihydrolipoyllysine-residue acetyltransferase): CCO03_08260.
(4) Enzyme N6-(dihydrolipoyl)lysine <=> Enzyme N6-(lipoyl)lysine. Enzyme N6-(dihydrolipoyl)lysine + NAD+ <=> Enzyme N6-(lipoyl)lysine + NADH + H+ (R07618, EC 1.8.1.4). Catalysed by dihydrolipoyl dehydrogenase: CCO03_06265, CCO03_10890.

Glycolysis (Embden-Meyerhof pathway), glucose => pyruvate (module M00001, partly present)
(1) alpha-D-Glucose => alpha-D-Glucose 6-phosphate. Reaction R01786 or R02189 or R09085. No gene is listed for this step.
(2) alpha-D-Glucose 6-phosphate <=> D-Fructose 6-phosphate (R13199, EC 5.3.1.9). Catalysed by glucose-6-phosphate isomerase: CCO03_17505.
(3) D-Fructose 6-phosphate => D-Fructose 1,6-bisphosphate. ATP + D-Fructose 6-phosphate <=> ADP + D-Fructose 1,6-bisphosphate (R00756, EC 2.7.1.11). Catalysed by ATP-dependent phosphofructokinase / diphosphate-dependent phosphofructokinase: CCO03_15025.
(4) D-Fructose 1,6-bisphosphate <=> Glycerone phosphate + D-Glyceraldehyde 3-phosphate. Reaction R01068 (CCO03_00975), as in step 7 of module M00003.
(5) Glycerone phosphate <=> D-Glyceraldehyde 3-phosphate. Reaction R01015 (CCO03_04980), as in step 6 of module M00003.
(6) D-Glyceraldehyde 3-phosphate <=> 3-Phospho-D-glyceroyl phosphate. Reaction R01061 (CCO03_00035), as in step 5 of module M00003.
(7) 3-Phospho-D-glyceroyl phosphate <=> 3-Phospho-D-glycerate. Reaction R01512 (CCO03_18395), as in step 4 of module M00003.
(8) 3-Phospho-D-glycerate <=> 2-Phospho-D-glycerate. Reaction R01518 (gpmA, CCO03_16135), as in step 3 of module M00003.
(9) 2-Phospho-D-glycerate <=> Phosphoenolpyruvate. Reaction R00658 (CCO03_11165), as in step 2 of module M00003.
(10) Phosphoenolpyruvate => Pyruvate. ATP + Pyruvate <=> ADP + Phosphoenolpyruvate (R00200, EC 2.7.1.40). Catalysed by pyruvate kinase: CCO03_00970.

Further reactions
alpha-D-Glucose 6-phosphate <=> beta-D-Glucose 6-phosphate (R02739, EC 5.1.3.15, 5.3.1.9). Catalysed by glucose-6-phosphate 1-epimerase: CCO03_07115; glucose-6-phosphate isomerase: CCO03_17505.
alpha-D-Glucose 6-phosphate <=> beta-D-Fructose 6-phosphate (R02740, EC 5.3.1.9). Catalysed by glucose-6-phosphate isomerase: CCO03_17505.
D-Fructose 6-phosphate <=> D-Fructose 1,6-bisphosphate. Diphosphate + D-Fructose 6-phosphate <=> Orthophosphate + D-Fructose 1,6-bisphosphate (R00764, EC 2.7.1.90). Catalysed by ATP-dependent phosphofructokinase / diphosphate-dependent phosphofructokinase: CCO03_15025.
Pyruvate <=> Phosphoenolpyruvate. ATP + Pyruvate + H2O <=> AMP + Phosphoenolpyruvate + Orthophosphate (R00199, EC 2.7.9.2). Catalysed by pyruvate, water dikinase: CCO03_09410.
Acetyl-CoA => Acetate. ATP + Acetate + CoA <=> ADP + Acetyl-CoA + Orthophosphate (R00229, EC 6.2.1.13). Catalysed by acetate---CoA ligase (ADP-forming): CCO03_05900.
Acetate => Acetyl-CoA. ATP + Acetate + CoA <=> AMP + Diphosphate + Acetyl-CoA (R00235, EC 6.2.1.1). Catalysed by acetyl-CoA synthetase: CCO03_12400, CCO03_15840.
Acetaldehyde <=> Acetate. Acetaldehyde + NAD+ + H2O <=> Acetate + NADH + H+ (R00710, EC 1.2.1.3). Catalysed by aldehyde dehydrogenase (NAD+): CCO03_08310, CCO03_08925.
Acetaldehyde <=> Acetate. Acetaldehyde + NADP+ + H2O <=> Acetate + NADPH + H+ (R00711, EC 1.2.1.-). Catalysed by aldehyde dehydrogenase: CCO03_02940.
Ethanol <=> Acetaldehyde. Ethanol + NAD+ <=> Acetaldehyde + NADH + H+ (R00754, EC 1.1.1.1). Catalysed by S-(hydroxymethyl)glutathione dehydrogenase / alcohol dehydrogenase: CCO03_01400, CCO03_05850, CCO03_14280; alcohol dehydrogenase, propanol-preferring: CCO03_07260.

Compounds on the reference map, across all species
Pyruvate; Acetyl-CoA; D-Glucose; Acetate; Oxaloacetate; Thiamin diphosphate; Phosphoenolpyruvate; Acetaldehyde; D-Fructose 6-phosphate; D-Glucose 1-phosphate; Glycerone phosphate; D-Glyceraldehyde 3-phosphate; (S)-Lactate; 3-Phospho-D-glycerate; beta-D-Glucose; 3-Phospho-D-glyceroyl phosphate; alpha-D-Glucose; D-Fructose 1,6-bisphosphate; Ethanol; 2-Phospho-D-glycerate; alpha-D-Glucose 6-phosphate; 2,3-Bisphospho-D-glycerate; beta-D-Glucose 6-phosphate; Salicin; 2-(alpha-Hydroxyethyl)thiamine diphosphate; Arbutin; Arbutin 6-phosphate; Salicin 6-phosphate; Enzyme N6-(lipoyl)lysine; Enzyme N6-(dihydrolipoyl)lysine; [Dihydrolipoyllysine-residue acetyltransferase] S-acetyldihydrolipoyllysine

Modules complete in this genome
Glycolysis, core module involving three-carbon compounds (M00002)
Gluconeogenesis, oxaloacetate => fructose-6P (M00003)
Pyruvate oxidation, pyruvate => acetyl-CoA (M00307)

Related pathways
Citrate cycle (TCA cycle); Pentose phosphate pathway; Starch and sucrose metabolism; Pyruvate metabolism; Propanoate metabolism; Carbon fixation by Calvin cycle
